Organism: Schrenkiella parvula
Source: MapMan bin assignment (PLAZA 5.0)

Genes assigned to this bin (1):
- Sp3g28570

MapMan bin: Nutrient uptake > metal homeostasis > iron > iron storage > iron transporter (PIC)
Identifier: 25.4.2.4.2
Parent bin: Nutrient uptake > metal homeostasis > iron > iron storage
